Organism: Chitinolyticbacter meiyuanensis SYBC-H1, genome GCF_008033135.1 (Betaproteobacteria); 2 of 2 orthologous groups of one pathway present.

- AdhE, Succinate-semialdehyde dehydrogenase (COG1012; EC 1.2.1.16): FLM21_RS00985 (WP_148713777.1, 478 aa), FLM21_RS07200 (WP_148714919.1, 485 aa), FLM21_RS11425 (WP_148715689.1, 872 aa)
- PutA, Proline dehydrogenase (COG0506; EC 1.5.5.2): FLM21_RS13315 (WP_148716037.1, 1168 aa)

Pathway or system: Proline degradation.
